A KEGG organism pathway
Organism: Candidatus Comchoanobacter bicostacola (Prokaryotes > Bacteria > other Gammaproteobacteria > Comchoanobacter)
Derived from the reference map by orthology, which does not show that the pathway is active here.

Interactions and regulation (reference wiring, genes placed by orthology):
Key: -> activation, -| inhibition, => induced expression, =| repressed expression, --- binding, -+- dissociation, ..> indirect effect, -/- lost interaction, ... state change.
Phospholipid is linked to the complex of MMH89_04370 [mlaF] + MMH89_04365 [mlaE] + mlaD (relation type not given)

Genes:
mlaD (MMH89_04360): outer membrane lipid asymmetry maintenance protein MlaD [K02067]
MMH89_04365: MlaE family lipid ABC transporter permease subunit [K02066]
MMH89_04370: ATP-binding cassette domain-containing protein [K02065]

The pathway described above: ABC transporters - Candidatus Comchoanobacter bicostacola
KEGG pathway gbac02010
Class: Environmental Information Processing > Membrane transport
